# Methane metabolism - Corynebacterium halotolerans
KEGG pathway chn00680
Organism: Corynebacterium halotolerans (Prokaryotes > Bacteria > Actinomycetota > Corynebacterium)
Projected from a reference pathway through KEGG orthologs, so not all of it need apply to this organism.
Class: Metabolism > Energy metabolism

Methane is metabolized principally by methanotrophs and methanogens in the global carbon cycle. Methanotrophs consume methane as the only source of carbon, while methanogens produce methane as a metabolic byproduct. Methylotrophs, which are microorganisms that can obtain energy for growth by oxidizing one-carbon compounds, such as methanol and methane, are situated between methanotrophs and methanogens. Methanogens can obtain energy for growth by converting a limited number of substrates to methane under anaerobic conditions. Three types of methanogenic pathways are known: CO2 to methane, methanol to methane, and acetate to methane. Methanogens use 2-mercaptoethanesulfonate (CoM; coenzyme M) as the terminal methyl carrier in methanogenesis and have four enzymes for CoM biosynthesis. Coenzyme B-Coenzyme M heterodisulfide reductase (Hdr), requiring for the final reaction steps of methanogenic pathway, is divided into two types: cytoplasmic HdrABC in most methanogens and membrane-bound HdrED in Methanosarcina species. In methanotrophs and methyltrophs methane is oxidized to form formaldehyde, which is at the diverging point for further oxidation to CO2 for energy source and assimilation for biosynthesis. There are three pathways that convert formaldehyde to C2 or C3 compounds: serine pathway, ribulose monophosphate pathway, and xylulose monophosphate pathway. The first two pathways are found in prokaryotes and the third is found in yeast. As a special case of methylotrophs, various amines can be used as carbon sources in trimethylamine metabolism.

Serine biosynthesis, glycerate-3P => serine (module M00020, complete in this genome):
(1) 3-Phospho-D-glycerate => 3-Phosphonooxypyruvate. 3-Phospho-D-glycerate + NAD+ <=> 3-Phosphonooxypyruvate + NADH + H+ (R01513, EC 1.1.1.95). Catalysed by D-3-phosphoglycerate dehydrogenase / 2-oxoglutarate reductase: A605_06495.
(2) 3-Phosphonooxypyruvate => O-Phospho-L-serine. O-Phospho-L-serine + 2-Oxoglutarate <=> 3-Phosphonooxypyruvate + L-Glutamate (R04173, EC 2.6.1.52). Catalysed by phosphoserine aminotransferase: A605_04105.
(3) O-Phospho-L-serine => L-Serine. O-Phospho-L-serine + H2O <=> L-Serine + Orthophosphate (R00582, EC 3.1.3.3). Catalysed by phosphoserine phosphatase: A605_11630.

Formaldehyde assimilation, ribulose monophosphate pathway (module M00345, partly present):
(1) D-Ribulose 5-phosphate + Formaldehyde => D-arabino-Hex-3-ulose 6-phosphate. Reaction R05338. No gene is listed for this step.
(2) D-arabino-Hex-3-ulose 6-phosphate => D-Fructose 6-phosphate. Reaction R05339. No gene is listed for this step.
(3) D-Fructose 6-phosphate => D-Fructose 1,6-bisphosphate. ATP + D-Fructose 6-phosphate <=> ADP + D-Fructose 1,6-bisphosphate (R00756, EC 2.7.1.11). Catalysed by ATP-dependent phosphofructokinase / diphosphate-dependent phosphofructokinase: A605_06380.
(4) D-Fructose 1,6-bisphosphate <=> D-Glyceraldehyde 3-phosphate. D-Fructose 1,6-bisphosphate <=> Glycerone phosphate + D-Glyceraldehyde 3-phosphate (R01068, EC 4.1.2.13). Catalysed by fructose-bisphosphate aldolase, class II: A605_12565.

Further reactions:
- Glycine => L-Serine. 5,10-Methylenetetrahydrofolate + Glycine + H2O <=> Tetrahydrofolate + L-Serine (R00945, EC 2.1.2.1). Catalysed by glycine hydroxymethyltransferase: A605_04955.
- 2-Phospho-D-glycerate <=> Phosphoenolpyruvate. 2-Phospho-D-glycerate <=> Phosphoenolpyruvate + H2O (R00658, EC 4.2.1.11). Catalysed by enolase 1/2/3: eno (A605_04845).
- Phosphoenolpyruvate => Oxaloacetate. Orthophosphate + Oxaloacetate <=> H2O + Phosphoenolpyruvate + CO2 (R00345, EC 4.1.1.31). Catalysed by phosphoenolpyruvate carboxylase: A605_07660.
- Oxaloacetate => (S)-Malate. (S)-Malate + NAD+ <=> Oxaloacetate + NADH + H+ (R00342, EC 1.1.1.37). Catalysed by malate dehydrogenase: A605_11020.
- Acetate <=> Acetyl phosphate. ATP + Acetate <=> ADP + Acetyl phosphate (R00315, EC 2.7.2.1). Catalysed by acetate kinase: A605_12520.
- Acetyl phosphate <=> Acetyl-CoA. Acetyl-CoA + Orthophosphate <=> CoA + Acetyl phosphate (R00230, EC 2.3.1.8). Catalysed by phosphate acetyltransferase: eutD (A605_12525).
- (2R)-3-Sulfolactate => 3-Sulfopyruvate. (2R)-3-Sulfolactate + NAD+ <=> 3-Sulfopyruvate + NADH + H+ (R07136, EC 1.1.1.37). Catalysed by malate dehydrogenase: A605_11020.
- D-Fructose 1,6-bisphosphate => D-Fructose 6-phosphate. D-Fructose 1,6-bisphosphate + H2O <=> D-Fructose 6-phosphate + Orthophosphate (R00762, EC 3.1.3.11). Catalysed by fructose-1,6-bisphosphatase II: glpX (A605_05030).
- L-Serine => 5,10-Methylenetetrahydromethanopterin. L-Serine + 5,6,7,8-Tetrahydromethanopterin <=> 5,10-Methylenetetrahydromethanopterin + Glycine + H2O (R09099, EC 2.1.2.1). Catalysed by glycine hydroxymethyltransferase: A605_04955.
- 2-Phospho-D-glycerate <=> 3-Phospho-D-glycerate (R01518, EC 5.4.2.11). Catalysed by 2,3-bisphosphoglycerate-dependent phosphoglycerate mutase: gpmA (A605_01975).
- Formate => CO2. Formate + NAD+ <=> H+ + CO2 + NADH (R00519, EC 1.17.1.9). Catalysed by formate dehydrogenase major subunit: A605_05315, A605_05320; formate dehydrogenase iron-sulfur subunit: A605_05325.
- Pyruvate => Phosphoenolpyruvate. ATP + Pyruvate + H2O <=> AMP + Phosphoenolpyruvate + Orthophosphate (R00199, EC 2.7.9.2). Catalysed by pyruvate, water dikinase: A605_02640, A605_02645.

Modules complete in this genome:
- Serine biosynthesis, glycerate-3P => serine (M00020)
